FAD biosynthesis in Aliidiomarina haloalkalitolerans

Class: Cofactor biosynthesis. Proteins placed by automatic annotation (unreviewed entries).

Sub-pathway: FAD from FMN
Step 1 of 1: FAD synthase (EC 2.7.7.2); riboflavin kinase (EC 2.7.1.26). Genes: CWE06_11295 (A0A432VPZ2)
  FMN + ATP + H(+) = FAD + diphosphate [RHEA:17237]
  riboflavin + ATP = FMN + ADP + H(+) [RHEA:14357]
